OR9A2
Organism: Homo sapiens
Evidence: text mining, prediction, high-throughput screens or automatic expansion of pathway diagrams; not curated as such by hand
Identifier: Q8NGT5
Protein name: Olfactory receptor 9A2

Text-mined or predicted regulation:
Transcription factors without a cited paper, each regulates transcription of OR9A2: CTCF, E2F1, GATA3 [PAZAR, DoRothEA confidence D]